# Efferocytosis - Vibrio alginolyticus
KEGG pathway vag04148
Organism: Vibrio alginolyticus (Prokaryotes > Bacteria > other Gammaproteobacteria > Vibrio)
Projected from a reference pathway through KEGG orthologs, so not all of it need apply to this organism.
Class: Cellular Processes > Transport and catabolism

[Genes]
  N646_2597: ubiquinol-cytochrome c reductase, iron-sulfur subunit [K00411; EC 7.1.1.8]
